Amino acid metabolism > biosynthesis > aspartate family > aspartate-derived amino acids > methionine > S-methylmethionine cycle
Coffea canephora, MapMan bin assignment (PLAZA 5.0)

Identifier: 4.1.2.2.6.3
Parent bin: Amino acid metabolism > biosynthesis > aspartate family > aspartate-derived amino acids > methionine
Child terms with annotated genes: Amino acid metabolism > biosynthesis > aspartate family > aspartate-derived amino acids > methionine > S-methylmethionine cycle > homocysteine S-methyltransferase (6); Amino acid metabolism > biosynthesis > aspartate family > aspartate-derived amino acids > methionine > S-methylmethionine cycle > methionine S-methyltransferase (1)

Amino acid metabolism > biosynthesis > aspartate family > aspartate-derived amino acids > methionine > S-methylmethionine cycle > homocysteine S-methyltransferase (6):
- Cc10_g06620
- Cc03_g04100
- Cc00_g28770
- Cc11_g10170
- Cc02_g24860
- Cc01_g19150

Amino acid metabolism > biosynthesis > aspartate family > aspartate-derived amino acids > methionine > S-methylmethionine cycle > methionine S-methyltransferase (1):
Cc02_g23660
